Multi-process regulation > ROP-GTPase regulatory system > ROP GTPase effector activities > GTPase effector *(RIP)
Solanum tuberosum, MapMan bin assignment (Mercator4 v7, UniTato)

Identifier: 27.5.5.1
Parent bin: Multi-process regulation > ROP-GTPase regulatory system > ROP GTPase effector activities

Genes assigned to this bin (8):
- Soltu.DM.02G001020
- Soltu.DM.09G006440
- Soltu.DM.07G022680
- Soltu.DM.12G028990
- Soltu.DM.10G021160
- Soltu.DM.11G025770
- Soltu.DM.03G005960
- Soltu.DM.10G023880
